Organism: marine gamma proteobacterium HTCC2143. Proteins placed by automatic annotation (unreviewed entries).

Member: carnitine 3-dehydrogenase (EC 1.1.1.108). Genes: GP2143_05655 (A0YBI1)
  carnitine + NAD(+) = 3-dehydrocarnitine + NADH + H(+) [RHEA:19265]

Pathway: carnitine metabolism (amine and polyamine metabolism) in marine gamma proteobacterium HTCC2143.
